EMBL GEMs Bacillus drentensis FJAT 10044: genome-scale metabolic model of Bacillus drentensis FJAT 10044
Built automatically with CarveMe from the RefSeq genome (Machado et al. 2018, PMID 30192979).

The model has 1731 reactions, 1179 metabolites and 1004 genes. Metabolites by compartment: cytosol 771, extracellular space 215, periplasm 193.
The model file names no subsystems; reactions are grouped by the subsystem or pathway that their identifiers have in BiGG, VMH, KEGG or MetaCyc, so a group may be only a fragment of its pathway.

Subsystems (reactions, genes):
- Exchange and demand reactions: 214, 0
- Transport, Inner Membrane: 114, 71
- Nucleotide Salvage Pathway: 112, 60
- Transport: 111, 119
- Cofactor and Prosthetic Group Biosynthesis: 105, 103
- Transport, Outer Membrane Porin: 96, 2
- Alternate Carbon Metabolism: 94, 90
- Cell Envelope Biosynthesis: 92, 39
- Glycerophospholipid metabolism: 91, 12
- Membrane Lipid Metabolism: 49, 34
- Transport, extracellular: 40, 40
- Arginine and proline metabolism: 31, 33
- Inorganic Ion Transport and Metabolism: 29, 13
- Reactions with no subsystem: 28, 24
- Amino acids and related molecules: 24, 21
- Glycolysis / Gluconeogenesis: 21, 34
- Valine, leucine, and isoleucine metabolism: 20, 17
- Purine and Pyrimidine Biosynthesis: 20, 24
- Methionine Metabolism: 20, 15
- Tyrosine, Tryptophan, and Phenylalanine Metabolism: 19, 22
- Oxidative Phosphorylation: 19, 23
- Transport, Outer Membrane: 17, 2
- Carbohydrates and related molecules: 15, 10
- Nucleotides and nucleic acids: 14, 10
- Threonine and Lysine Metabolism: 13, 17
- Cysteine Metabolism: 12, 16
- Murein Recycling: 10, 8
- Folate Metabolism: 10, 11
- Histidine metabolism: 10, 10
- Pentose phosphate pathway: 10, 12
- Murein Biosynthesis: 10, 5
- Pyruvate metabolism: 9, 10
- Citric Acid Cycle: 9, 13
- Nitrogen metabolism: 8, 5
- 4 hydroxyphenylacetate catabolism: 7, 7
- Lipids: 7, 13
- Alanine and Aspartate Metabolism: 7, 9
- Valine, leucine and isoleucine degradation: 7, 9
- Amino Acid Metabolism: 6, 6
- Central Metabolism: 6, 11
- Glycine and Serine Metabolism: 6, 9
- Anaplerotic Reactions: 6, 8
- Aromatic Compounds Degradation, B Ketoadipate pathway: 5, 3
- Aromatic Compounds Degradation, Toluene Pathway: 5, 5
- Purine metabolism: 5, 5
- Methylglyoxal Metabolism: 5, 9
- Membrane bioenergetics: 5, 12
- Phosphate and sulfur: 5, 2
- Butanoate metabolism: 4, 6
- Starch and sucrose metabolism: 4, 4
- Aromatic Compound degradation: 4, 2
- Pyrimidine metabolism: 4, 3
- Energy Metabolism: 4, 8
- Galactose metabolism: 4, 3
- NAD Metabolism: 4, 3
- Glycolysis: 3, 2
- Tyrosine metabolism: 3, 3
- Fatty Acid Degradation: 3, 8
- Riboflavin metabolism: 3, 5
- Propanoate metabolism: 3, 7
- Lysine biosynthesis: 3, 2
- Nucleotide Metabolism: 3, 3
- Glycerolipid metabolism: 3, 5
- ATP-driven transport: 3, 8
- Glycine, serine and threonine metabolism: 3, 5
- Fatty acid activation: 3, 3
- Glutamate metabolism: 3, 4
- Glyoxylate and dicarboxylate metabolism: 3, 3
- Glyoxylate Metabolism: 3, 2
- Fatty acid synthesis: 3, 6
- TCA cycle: 3, 7
- Coenzymes and prosthetic groups: 3, 2
- Aromatic Acid Breakdown: 2, 4
- Vitamins and Cofactor Biosynthesis: 2, 2
- Redox Metabolism: 2, 2
- Sulfur metabolism: 2, 1
- Alternate Carbon and Nitrogen source, Amines and Polyamines Metabolism: 2, 3
- Secondary transporters: 2, 2
- Fatty Acid Metabolism: 2, 1
- Folate biosynthesis: 2, 2
- Fructose and mannose metabolism: 2, 3
- Glucan Metabolism: 2, 2
- Glycine, serine, alanine, and threonine metabolism: 2, 3
- Biomass and maintenance functions: 2, 3
- Gluconeogenesis: 2, 0
- Pentose and glucuronate interconversions: 2, 1
- Xylan Metabolism: 2, 2
- Ubiquinone and other terpenoid-quinone biosynthesis: 1, 1
- Benzoate degradation: 1, 3
- Carbohydrate Metabolism: 1, 0
- Vitamins & Cofactor Biosynthesis: 1, 2
- Alternate Carbon, Butanediol Metabolism: 1, 3
- Purine metabolism (De novo): 1, 2
- Stickland Reaction: 1, 1
- Phenylalanine, tyrosine and tryptophan biosynthesis: 1, 2
- Other function: 1, 1
- Other Amino Acid Metabolism: 1, 1
- Tetrahydrobiopterin: 1, 1
- Pyrimidine catabolism: 1, 1
- Methane metabolism: 1, 3
- Wood Ljungadhl Pathway: 1, 1
- Respiratory chain: 1, 0
- One carbon pool by folate: 1, 2
- Putative Transporters: 1, 1
- Calvin cycle/Pentose phosphate pathway: 1, 0
- Glutathione metabolism: 1, 1
- Nitrite metabolism: 1, 1
- Terpenoid backbone biosynthesis: 1, 1
- Fatty acid elongation: 1, 6
- Channel-type facilitator: 1, 6
- Laminarine Metabolism: 1, 2
- Photosynthesis: 1, 1
- Inositol phosphate metabolism: 1, 1
- 1 2 Propanediol Catabolism: 1, 2
- Inositol Metabolism: 1, 1
- Nicotinate and nicotinamide metabolism: 1, 1
- Nitrate Reduction Pathway: 1, 0
- Homogentisate Pathway: 1, 1
- Starch metabolism: 1, 1
- Raffinose Metabolism: 1, 2
- Alternate Carbon source: 1, 1
- Nucleotides: 1, 1
- Glycogen and sucrose metabolism: 1, 1
- Oxidoreduction of electron transfer metabolites: 1, 1
- SUCC transport: 1, 1
- FUM transport: 1, 0
- Cofactor and Prosthetic Group Metabolism: 1, 4
- Thiamine metabolism: 1, 1
- Tryptophan metabolism: 1, 2
- Aminosugar metabolism: 1, 1
- UREA CYCLE: 1, 7

Biomass reaction Biomass reaction: 0.000215957 10-Formyltetrahydrofolate + 0.497466 L-Alanine + 0.000215957 S-Adenosyl-L-methionine + 0.286451 L-Arginine + 0.233442 L-Asparagine + 0.233442 L-Aspartate + 52.4155 ATP + 0.00504062 Calcium + 0.00504062 Chloride + 0.000557809 Coenzyme A + 9.68419e-05 Co2+ + 0.129292 CTP + 0.000686609 Cu2+ + 0.0886878 L-Cysteine + 0.0253397 DATP + 0.0261638 DCTP + 0.0261638 DGTP + 0.0253397 DTTP + 0.000215957 Flavin adenine dinucleotide oxidized + 0.00650293 Fe2+ + 0.00756142 Fe3+ + 0.254849 L-Glutamine + 0.254849 L-Glutamate + 0.59329 Glycine + 0.208303 GTP + 47.0666 H2O + 0.0917461 L-Histidine + 0.281354 L-Isoleucine + 0.189029 Potassium + 0.436303 L-Leucine + 0.332324 L-Lysine + 0.148832 L-Methionine + 0.00840103 Magnesium + 0.000215957 5,10-Methylenetetrahydrofolate + 0.000669178 Mn2+ + 9.68419e-05 Menaquinol 8 + 0.00177318 Nicotinamide adenine dinucleotide + 0.000432883 Nicotinamide adenine dinucleotide phosphate + 0.179414 L-Phenylalanine + 0.214074 L-Proline + 0.000215957 Pyridoxal 5'-phosphate + 0.000215957 Riboflavin + 0.208977 L-Serine + 0.004201 Sulfate + 0.000215957 5,6,7,8-Tetrahydrofolate + 0.000215957 Thiamine diphosphate + 0.245675 L-Threonine + 0.0550478 L-Tryptophan + 0.133541 L-Tyrosine + 0.0968419 Undecaprenyl-diphospho-N-acetylmuramoyl-(N-acetylglucosamine)-L-ala-D-glu-meso-2,6-diaminopimeloyl-D-ala-D-ala + 0.139553 UTP + 0.409798 L-Valine + 0.000330231 Zinc => 52.2462 ADP + 52.2462 H+ + 52.242 Phosphate + 0.749462 Diphosphate